Sulfur metabolism - Lentisphaerota bacterium zth2
KEGG pathway lbv00920
Organism: Lentisphaerota bacterium zth2 (Prokaryotes > Bacteria > Lentisphaerota > unclassified Lentisphaerota)
The steps and any description are KEGG's general ones. This genome's genes are matched to them by orthology.
Only part of this genome's gene assignments is listed here.
Class: Metabolism > Energy metabolism

Reactions:
* Sulfate <=> Adenylyl sulfate. ATP + Sulfate <=> Diphosphate + Adenylyl sulfate (R00529, EC 2.7.7.4). Catalysed by bifunctional enzyme CysN/CysC: cysN (JYG24_04065); sulfate adenylyltransferase subunit 2: cysD (JYG24_04060).
* Adenylyl sulfate => 3'-Phosphoadenylyl sulfate. ATP + Adenylyl sulfate <=> ADP + 3'-Phosphoadenylyl sulfate (R00509, EC 2.7.1.25). Catalysed by bifunctional enzyme CysN/CysC: cysN.
* L-Homoserine => O-Succinyl-L-homoserine. Succinyl-CoA + L-Homoserine <=> CoA + O-Succinyl-L-homoserine (R01777, EC 2.3.1.46). Catalysed by homoserine O-acetyltransferase/O-succinyltransferase: JYG24_06920.

Other genes on the map:
* JYG24_12300: ABC transporter substrate-binding protein [K15553]
